GMP biosynthesis in Pelagovum pacificum

Class: Purine metabolism. Proteins placed by automatic annotation (unreviewed entries).

Sub-pathway: GMP from XMP (L-Gln route)
Step 1 of 1: GMP synthase (glutamine-hydrolyzing) (EC 6.3.5.2). Genes: guaA (FHY64_01800, A0A5C5GC22)
  XMP + L-glutamine + ATP + H2O = GMP + L-glutamate + AMP + diphosphate + 2 H(+) [RHEA:11680]
